Base excision repair - Bacillus aerius
KEGG pathway baei03410
Organism: Bacillus aerius (Prokaryotes > Bacteria > Bacilli > Bacillus)
Derived from the reference map by orthology, which does not show that the pathway is active here.
Class: Genetic Information Processing > Replication and repair

Genes
- nth (RE735_09885): endonuclease III [K10773; EC 3.2.2.-, 4.2.99.18]
- RE735_02065: uracil-DNA glycosylase [K03648; EC 3.2.2.27]
- mutY (RE735_15255): A/G-specific adenine glycosylase [K03575; EC 3.2.2.31]
- mutM (RE735_06630): DNA-formamidopyrimidine glycosylase [K10563; EC 3.2.2.23, 4.2.99.18]
- RE735_15480: DNA-3-methyladenine glycosylase [K01247; EC 3.2.2.21]
- RE735_08470: deoxyribonuclease IV [K01151; EC 3.1.21.2]
- polA (RE735_06625): DNA polymerase I [K02335; EC 2.7.7.7]
- recJ (RE735_07465): single-stranded-DNA-specific exonuclease RecJ [K07462; EC 3.1.-.-]
- ligA (RE735_15975): NAD-dependent DNA ligase LigA [K01972; EC 6.5.1.2]
